72557.38 (emmamglass/ProbioticsAndWomensHealth): D-Alanine metabolism
Organism: Achromobacter ruhlandii
4 reactions and 11 genes.
The model file names no subsystems; reactions are grouped by the subsystem or pathway that their identifiers have in BiGG, VMH, KEGG or MetaCyc, so a group may be only a fragment of its pathway.
Identifiers like rrs:RoseRS_2559 are KEGG genes, often of other species, which seem to stand in for this genome's matching genes.

1. ALAR, EC 5.1.1.1
   L-Alanine ⇌ D-Alanine  (cytosol)
   Genes: rrs:RoseRS_2559 or adt:APT56_18410 or adt:APT56_03830

2. D-Alanine:poly(ribitol phosphate) ligase (AMP-forming), EC 6.1.1.13
   D-Alanine + (Ribitol phosphate)n + ATP ⇌ O-D-Alanyl-poly(ribitol phosphate) + PPi + AMP + H+  (cytosol)
   Genes: adt:APT56_03345 or adt:APT56_07460 or axo:NH44784_015421 or adt:APT56_07465

3. D-Alanine Aminotransferase, EC 2.6.1.21
   2-Oxoglutarate + D-Alanine ⇌ Pyruvate + D-Glutamate  (cytosol)
   Genes: adt:APT56_27280

4. ALAALAr, EC 6.3.2.4
   ATP + 2 D-Alanine → ADP + Phosphate + H+ + Ala-Ala  (cytosol)
   Genes: adt:APT56_04350 or emt:CPZ25_010890 or mema:MMAB1_2286

Genes: adt:APT56_03345, adt:APT56_07460, axo:NH44784_015421, adt:APT56_07465, rrs:RoseRS_2559, adt:APT56_18410, adt:APT56_03830, adt:APT56_27280, adt:APT56_04350, emt:CPZ25_010890, mema:MMAB1_2286